Organism: Saccharum spontaneum
Source: MapMan bin assignment (PLAZA 5.0)

Genes assigned to this bin (22):
Sspon.07G0021760-1B, Sspon.05G0015340-1A, Sspon.05G0015340-2B, Sspon.03G0016740-2B, Sspon.02G0032890-2D, Sspon.03G0016740-4D, Sspon.05G0015340-4D, Sspon.03G0016740-3C, Sspon.07G0021760-2D, Sspon.01G0037780-1B, Sspon.07G0014480-1A, Sspon.07G0002370-2C, Sspon.03G0021070-2C, Sspon.05G0015340-3C, Sspon.03G0031900-1B, Sspon.02G0032890-1B, Sspon.03G0016740-1P, Sspon.07G0002370-1A, Sspon.01G0037780-1P, Sspon.03G0021070-1A, Sspon.07G0014480-2C, Sspon.03G0031900-2C

MapMan bin: Cell wall organisation > hemicellulose > xylan > biosynthesis > xylosyltransferase activities > xylosyltransferase (IRX9)
Identifier: 21.2.2.1.3.1
Parent bin: Cell wall organisation > hemicellulose > xylan > biosynthesis > xylosyltransferase activities
